Quinolate metabolism in Erithacus rubecula

Class: Secondary metabolite metabolism. Proteins placed by automatic annotation (unreviewed entries).

Member: aminocarboxymuconate-semialdehyde decarboxylase (EC 4.1.1.45). Genes: Acmsd (ERIRUB_R03502, A0A7K7GQ24)
  (2Z,4Z)-2-amino-3-carboxymuconate 6-semialdehyde + H(+) = 2-aminomuconate 6-semialdehyde + CO2 [RHEA:16557]
